A KEGG organism pathway
Organism: Encephalitozoon hellem (Eukaryotes > Fungi > Fungi incertae sedis > Microsporidia)
Genes are placed on KEGG's reference pathway by orthology. The organism may not use every step.

[Interactions and regulation (reference wiring, genes placed by orthology)]
EHEL_071170 [TUBA] binds EHEL_030720 [TUBB].

[Genes]
EHEL_030770: hypothetical protein [K08492]
EHEL_071690: hypothetical protein [K20131]
EHEL_100590: phosphoinositide 3-kinase [K00914; EC 2.7.1.137]
EHEL_111170: V/A-type ATP synthase catalytic subunit A [K02145; EC 7.1.2.2]
EHEL_101050: V-type ATP synthase subunit B [K02147]
EHEL_030410: vacuolar H+-ATPase V1 sector subunit C [K02148]
EHEL_100110: vacuolar-type H+-ATPase subunit D [K02149]
EHEL_050450: vacuolar ATP synthase subunit E-like protein [K02150]
EHEL_030190: V-type ATPase subunit F [K02151]
EHEL_091820: vacuolar-type H+-ATPase subunit I [K02154]
EHEL_081490: vacuolar-type H+-ATPase [K02146]
EHEL_080170: vacuolar H+-ATPase V1 sector subunit H [K02144]
EHEL_031040: putative V-type ATP synthase subunit [K02155]
EHEL_071330: putative V-type ATP synthase [K02155]
EHEL_060110: putative ATPase [K03661]
EHEL_071170: alpha tubulin [K07374]
EHEL_030720: beta-tubulin [K07375]
EHEL_090110: ER translocation protein Sec61 [K10956]
EHEL_090920: hypothetical protein [K09481]
EHEL_050980: hypothetical protein [K07342]

The pathway described above: Phagosome - Encephalitozoon hellem
KEGG pathway ehe04145
Class: Cellular Processes > Transport and catabolism
